# Lipid metabolism > sphingolipid biosynthesis > delta-8 sphingolipid desaturase (SLD)

Organism: Triticum aestivum
Source: MapMan bin assignment (PLAZA 5.0)

Genes assigned to this bin (3):
- LOC123103524 (delta(8)-fatty-acid desaturase 2)
- LOC123121294 (delta(8)-fatty-acid desaturase 2)
- LOC542825 (delta(8)-fatty-acid desaturase 2)

Identifier: 5.4.10
Parent bin: Lipid metabolism > sphingolipid biosynthesis
